Organism: Mus musculus (translated from human by orthology)
Evidence: text mining, prediction, high-throughput screens or automatic expansion of pathway diagrams; not curated as such by hand

Text-mined or predicted regulation:
1. Transcription factors without a cited paper, each regulates transcription of [this gene product]: Ctcf, Ets1, Gata3 [PAZAR, DoRothEA confidence D]

Target: Or4d2
Identifier: Q5SW49